Organism: Victivallales bacterium CCUG 44730, genome GCA_002998355.1 (Other_Bacteria); 1 of 18 orthologous groups of one pathway present.

- TraF, Type IV secretion/DNA transfer system protease TraF (COG4959): C5Q97_09440 (AVM44919.1, 399 aa), C5Q97_11805 (AVM45345.1, 163 aa)
Not found in this genome: VirB1 (COG6031), VirB2 (COG3838), VirB3 (COG3702), VirB4 (COG3451), VirB5 (COG6032), VirB6 (COG3704), VirB7 (COG6033), VirB8 (COG3736), VirB9 (COG3504), VirB10 (COG2948), VirB11 (COG0630), VirD2 (COG3843), VirD4 (COG3505), VirJ (COG3946), TrbD (COG5268), TrbF (COG3701), TrbL (COG3846)

Pathway or system: Type IV secretion system.
